Organism: Micromonospora pallida. Proteins placed by automatic annotation (unreviewed entries).

Sub-pathway: L-kynurenine from L-tryptophan
Step 1 of 2: tryptophan 2,3-dioxygenase (EC 1.13.11.11). Genes: kynA (GA0074692_6484, A0A1C6TJK7)
  L-tryptophan + O2 = N-formyl-L-kynurenine [RHEA:24536]

Pathway: L-tryptophan degradation via kynurenine pathway (amino-acid degradation) in Micromonospora pallida.
